Organism: Mus musculus

Inferred computationally, by protein orthology, from the curated human pathway; names of forms and residue numbers follow that pathway's proteins.

Steps in order:

1. Opioid dissociates from MOR
Equation: Opioid:MOR [plasma membrane] -> Opioid peptide [extracellular region] + OPRM1 [plasma membrane]
Where:
  Opioid:MOR = complex of Opioid peptide, OPRM1
  Opioid peptide = any of POMC(237-267), PDYN(226-230)
PMID: 16682505, 15272312
Leads to: step 2

2. Opioid binds MOR
Equation: Opioid peptide [extracellular region] + OPRM1 [plasma membrane] -> Opioid:MOR [plasma membrane]
PMID: 7905839
Leads on, in another pathway, to: The high affinity receptor complex binds to G-protein

Genes (sub-pathways included) (72): Adcy1, Adcy2, Adcy3, Adcy4, Adcy5, Adcy6, Adcy7, Adcy8, Adcy9, Calm1, Camk4, Camkk1, Camkk2, Cdk5, Gna11, Gna14, Gnai1, Gnai2, Gnai3, Gnal, Gnaq, Gnat3, Gnb1, Gnb2, Gnb3, Gnb4, Gnb5, Gng10, Gng11, Gng12, Gng13, Gng2, Gng3, Gng4, Gng5, Gng7, Gng8, Gngt1, Gngt2, Grk2, Mapk1, Oprm1, Pde1a, Pde1b, Pde1c, Pde4a, Pde4b, Pde4c, Pde4d, Pdyn, Pla2g4a, Plcb1, Plcb2, Plcb3, Plcb4, Pomc, Ppp1ca, Ppp1r1b, Ppp2ca, Ppp2cb, Ppp2r1a, Ppp2r1b, Ppp2r5d, Prkaca, Prkacb, Prkar1a, Prkar1b, Prkar2a, Prkar2b, Prkca, Prkcd, Prkcg

These steps make up the pathway: Opioid Signalling
Reactome R-MMU-111885

Parent pathway: G alpha (i) signalling events
Child pathways:
- DARPP-32 events
- G-protein mediated events
- G-protein activation

PMID: 16612131, 9422713, 9218123